Organism: Oryza sativa Japonica Group
Source: MapMan bin assignment (MapMan store resource 541)

Phosphate signalling (7):
LOC4328654 LOC4332726 LOC4333078 LOC4334647 LOC4341465 LOC4348535 PHR2

Phosphate (20):
- LOC4340904 (probable inorganic phosphate transporter 1-9)
- LOC4331635 (inorganic phosphate transporter 1-1-like)
- LOC4331634 (probable inorganic phosphate transporter 1-12)
- LOC4348740 (probable inorganic phosphate transporter 1-3)
- LOC9270427 (SEC12-like protein 1)
- LOC_Os02g39750
- LOC4335113 (probable inorganic phosphate transporter 1-5)
- LOC9267349 (probable inorganic phosphate transporter 1-10)
- LOC4331637 (inorganic phosphate transporter 1-2-like)
- LOC4342601 (SEC12-like protein 1)
- LOC4335116 (putative inorganic phosphate transporter 1-13)
- LOC4335115 (probable inorganic phosphate transporter 1-4)
- LOC4348741 (probable inorganic phosphate transporter 1-8)
- LOC4346342 (inorganic phosphate transporter 1-6-like)
- LOC4341088 (phosphate transporter PHO1-3-like)
- LOC4324187 (inorganic phosphate transporter 1-11-like)
- LOC9270401 (phosphate transporter PHO1-1-like)
- LOC4331542 (probable inorganic phosphate transporter 1-7)
- LOC4331090 (phosphate transporter PHO1-2-like)
- LOC_Os06g21930

Phosphate homeostasis (4):
LOC4326008 LOC4333590 LOC4339579 LOC4344254

MapMan bin: Nutrient uptake > phosphorus assimilation
Identifier: 25.3
Parent bin: Nutrient uptake
Child terms with annotated genes: Nutrient uptake > phosphorus assimilation > phosphate signalling (7); Nutrient uptake > phosphorus assimilation > phosphate uptake (20); Nutrient uptake > phosphorus assimilation > phosphate homeostasis (4)
